# Cell wall organisation > cutin and suberin > cuticular lipid formation > alkane-forming pathway

Organism: Aquilegia oxysepala
Source: MapMan bin assignment (PLAZA 5.0)

Cell wall organisation > cutin and suberin > cuticular lipid formation > alkane-forming pathway > CER1-CER3 alkane-forming complex (11):
Aqoxy1G00099, Aqoxy1G01296, Aqoxy1G01870, Aqoxy2G01883, Aqoxy2G03719, Aqoxy3G01563, Aqoxy6G01895, Aqoxy6G02773, Aqoxy7G00023, Aqoxy7G02489, Aqoxy7G03248

Identifier: 21.9.1.7
Parent bin: Cell wall organisation > cutin and suberin > cuticular lipid formation
Child terms with annotated genes: Cell wall organisation > cutin and suberin > cuticular lipid formation > alkane-forming pathway > CER1-CER3 alkane-forming complex (11)
